RNA processing > pre-mRNA splicing > U6-associated LSm accessory ribonucleoprotein complex > component LSm3
Eragrostis curvula, MapMan bin assignment (PLAZA 5.0)

Identifier: 16.2.3.3
Parent bin: RNA processing > pre-mRNA splicing > U6-associated LSm accessory ribonucleoprotein complex

Genes assigned to this bin (1):
- EJB05_35736
